Organism: Natronomonas salsuginis. Proteins placed by automatic annotation (unreviewed entries).

Other members. Genes: DM868_13260 (A0A4U5J878), DM868_13990 (A0A4U5JEW1), phaC (DM868_13255, A0A4V5ZND5)

Pathway: poly-(R)-3-hydroxybutanoate biosynthesis (biopolymer metabolism) in Natronomonas salsuginis.
